L-phenylalanine degradation in Geodermatophilus saharensis

Class: Amino-acid degradation. Proteins placed by automatic annotation (unreviewed entries).

Other members. Genes: SAMN04488107_1814 (A0A239CVV9)
